Organism: Avicennia marina
Source: MapMan bin assignment (PLAZA 5.0)

Genes assigned to this bin (2):
- MSTRG.9268
- MSTRG.4553

MapMan bin: Chromatin organisation > post-translational histone modification > histone acetylation > NuA4 histone acetyltransferase complex > module shared with NuA4/SWR1 complexes > component ARP4
Identifier: 12.3.1.1.5.1
Parent bin: Chromatin organisation > post-translational histone modification > histone acetylation > NuA4 histone acetyltransferase complex > module shared with NuA4/SWR1 complexes
